Valine, leucine and isoleucine degradation in Altibacter lentus JL2010
Subsystem of EMBL GEMs Altibacter lentus JL2010, a genome-scale metabolic model of Altibacter lentus JL2010. It holds 4 reactions and 2 genes.
The model file names no subsystems; reactions are grouped by the subsystem or pathway that their identifiers have in BiGG, VMH, KEGG or MetaCyc, so a group may be only a fragment of its pathway.

- H2O + 2-Methylprop-2-enoyl-CoA -> (S)-3-Hydroxyisobutyryl-CoA in the cytosol. 3-hydroxyacyl-CoA dehydratase (3-hydroxyisobutyryl-CoA) (mitochondria) (EC 4.2.1.17), no gene assigned.
- H2O + Trans-2-Methylbut-2-enoyl-CoA <-> (S)-3-Hydroxy-2-methylbutyryl-CoA in the cytosol. 2 Methylprop 2 enoyl CoA  2 Methylbut 2 enoyl CoA (EC 4.2.1.17), no gene assigned.
- Nicotinamide adenine dinucleotide + (S)-3-Hydroxy-2-methylbutyryl-CoA <-> H+ + Nicotinamide adenine dinucleotide - reduced + 2-Methyl-3-acetoacetyl-CoA in the cytosol. 3 hydroxyacyl CoA dehydrogenase  2 Methylacetoacetyl CoA (EC 1.1.1.35), encoded by WP_034258662.1.
- Coenzyme A + 2-Methyl-3-acetoacetyl-CoA -> Acetyl-CoA + Propanoyl-CoA in the cytosol. 2-Methylacetyl-CoA thiolase (EC 2.3.1.9), encoded by WP_034258663.1.